Organism: Chara braunii
Source: MapMan bin assignment (PLAZA 5.0)

Genes assigned to this bin (2):
- CBR_g17566
- CBR_g3306

MapMan bin: Cellular respiration > tricarboxylic acid cycle > mitochondrial NAD-dependent malic enzyme
Identifier: 2.3.9
Parent bin: Cellular respiration > tricarboxylic acid cycle
